TRNA-queuosine biosynthesis in Paenibacillus macerans

Class: tRNA modification. Proteins placed by automatic annotation (unreviewed entries).

Member: preQ1 synthase (EC 1.7.1.13). Genes: queF (DJ90_3433, A0A090ZBY5)
  7-aminomethyl-7-carbaguanine + 2 NADP(+) = 7-cyano-7-carbaguanine + 2 NADPH + 3 H(+) [RHEA:13409]
Member: tRNA-guanosine(34) preQ1 transglycosylase (EC 2.4.2.29). Genes: tgt (DJ90_2385, A0A090ZIN7)
  7-aminomethyl-7-carbaguanine + guanosine(34) in tRNA = 7-aminomethyl-7-carbaguanosine(34) in tRNA + guanine [RHEA:24104]
Member: S-adenosylmethionine:tRNA ribosyltransferase-isomerase (EC 2.4.99.17). Genes: queA (DJ90_2384, A0A090ZIR8)
  7-aminomethyl-7-carbaguanosine(34) in tRNA + S-adenosyl-L-methionine = epoxyqueuosine(34) in tRNA + adenine + L-methionine + 2 H(+) [RHEA:32155]
